Organism: Musa acuminata
Source: MapMan bin assignment (PLAZA 5.0)

Genes assigned to this bin (1):
- Ma02_g12810

MapMan bin: RNA biosynthesis > RNA polymerase III-dependent transcription > TFIIIc transcription factor complex > promotor-binding component TFC3
Identifier: 15.4.4.3
Parent bin: RNA biosynthesis > RNA polymerase III-dependent transcription > TFIIIc transcription factor complex
